Amino acids and related molecules in Novosphingobium capsulatum NBRC 12533
Subsystem of EMBL GEMs Novosphingobium capsulatum NBRC 12533, a genome-scale metabolic model of Novosphingobium capsulatum NBRC 12533. It holds 8 reactions and 4 genes.
The model file names no subsystems; reactions are grouped by the subsystem or pathway that their identifiers have in BiGG, VMH, KEGG or MetaCyc, so a group may be only a fragment of its pathway.

1. Dihydroxy acid dehydratase  2 3 dihydroxy 3 methylpentanoate (DHAD3)
   (R)-2,3-Dihydroxy-3-methylpentanoate => H2O + R 2 Oxo 3 methylpentanoate  (cytosol)
   Genes: WP_062781829.1

2. Isoleucine dehydrogenase (ILEDHr), EC 1.4.1.20, 1.4.1.9
   H2O + L-Isoleucine + NAD+ <=> H+ + NADH + Ammonium + R 2 Oxo 3 methylpentanoate  (cytosol)

3. Formimidoylglutamase (FGLU_1), EC 3.5.3.8
   H2O + N-Formimidoyl-L-glutamate => L-Glutamate + Formamide  (cytosol)

4. Histidinol phosphate transaminase (HSTPTr), EC 2.6.1.9
   L-Glutamate + 3-(Imidazol-4-yl)-2-oxopropyl phosphate => 2-Oxoglutarate + H+ + L-Histidinol phosphate  (cytosol)
   Genes: WP_062783525.1

5. Ornithine transacetylase (ORNTAC_1), EC 2.3.1.35
   N2-Acetyl-L-ornithine + L-Glutamate <=> N-Acetyl-L-glutamate + L Ornithine  (cytosol)

6. Ornithine carbamoyltransferase (OCBT_1), EC 2.1.3.3
   Carbamoyl phosphate + L Ornithine <=> L-Citrulline + H+ + Phosphate  (cytosol)
   Genes: WP_062788270.1

7. Imidazoleglycerol phosphate dehydratase (IGPDH_1), EC 4.2.1.19
   D-erythro-1-(Imidazol-4-yl)glycerol 3-phosphate + H+ => H2O + 3-(Imidazol-4-yl)-2-oxopropyl phosphate  (cytosol)
   Genes: WP_062786183.1

8. 5 deoxyribos 5 ylhomocysteinase (RHCYS), EC 4.4.1.21
   H2O + S-Ribosyl-L-homocysteine => L-Homocysteine + D-Ribose  (cytosol)

Genes: WP_062781829.1, WP_062783525.1, WP_062786183.1, WP_062788270.1